L-kynurenine degradation in Cellulomonas aerilata

Class: Amino-acid degradation. Proteins placed by automatic annotation (unreviewed entries).

Sub-pathway: L-alanine and anthranilate from L-kynurenine
Step 1 of 1: kynureninase (EC 3.7.1.3). Genes: CAE01nite_19940 (A0A512DCR8)
  3-hydroxy-L-kynurenine + H2O = 3-hydroxyanthranilate + L-alanine + H(+) [RHEA:25143]
  L-kynurenine + H2O = anthranilate + L-alanine + H(+) [RHEA:16813]
